2608404.3 (emmamglass/ProbioticsAndWomensHealth): One carbon pool by folate
Organism: Prevotella vespertina
15 reactions and 10 genes.
The model file names no subsystems; reactions are grouped by the subsystem or pathway that their identifiers have in BiGG, VMH, KEGG or MetaCyc, so a group may be only a fragment of its pathway.
Identifiers like pfus:ADJ77_02435 are KEGG genes, often of other species, which seem to stand in for this genome's matching genes.

reaction | equation | compartment | EC | gene rule | PMID
5-Formyltetrahydrofolate Cyclo-Ligase | 5-Formyltetrahydrofolate + ATP → 5-10-Methenyltetrahydrofolate + ADP + Phosphate | cytosol | 6.3.3.2 | pfus:ADJ77_02435 or lpil:LIP_0154 | -
N2-Formyl-N1-(5-phospho-D-ribosyl)glycinamide formyltransferase | N-Formyl-GAR + 2 H+ + Tetrahydrofolate ⇌ GAR + H2O + 5-10-Methenyltetrahydrofolate | cytosol | 2.1.2.2 | pje:CRM71_10280 | -
Methenyltetrahydrofolate Cyclohydrolase | H+ + 10-Formyltetrahydrofolate ⇌ H2O + 5-10-Methenyltetrahydrofolate | cytosol | 3.5.4.9 | pfus:ADJ77_03680 | -
Methylenetetrahydrofolate Dehydrogenase (Nadp+) | NADPH + 5-10-Methenyltetrahydrofolate ⇌ NADP + 5-10-Methylenetetrahydrofolate | cytosol | 1.5.1.5 | pfus:ADJ77_03680 | -
5-Methyltetrahydrofolate:Nad+ Oxidoreductase | NADH + H+ + 5-10-Methylenetetrahydrofolate ⇌ 5-Methyltetrahydrofolate + NAD | cytosol | 1.5.1.20 | pmz:HMPREF0659_A5423 | -
5,10-methylenetetrahydrofolate reductase (FADH)-(NADP) | NADPH + H+ + 5-10-Methylenetetrahydrofolate ⇌ NADP + 5-Methyltetrahydrofolate | cytosol | 1.5.1.20 | pmz:HMPREF0659_A5423 | -
RXN-6321 | H+ + 5-Formyltetrahydrofolate → H2O + 5-10-Methenyltetrahydrofolate | cytosol | 2.1.2.10 | pfus:ADJ77_08410 | -
10-Formyltetrahydrofolate:L-methionyl-tRNA N-formyltransferase | 10-Formyltetrahydrofolate + L-Methionyl-tRNA ⇌ Tetrahydrofolate + N-Formylmethionyl-tRNA + H+ | cytosol | 2.1.2.9 | pfus:ADJ77_02735 or exm:U719_10860 | -
5,6,7,8-Tetrahydrofolate:Nadp+ Oxidoreductase | Folate + 2 NADPH + 2 H+ ⇌ 2 NADP + Tetrahydrofolate | cytosol | 1.5.1.3 | pmz:HMPREF0659_A6807 | -
5,6,7,8-tetrahydrofolate:NADP+ oxidoreductase | NADP + Tetrahydrofolate ⇌ NADPH + H+ + Dihydrofolate | cytosol | 1.5.1.3 | pmz:HMPREF0659_A6807 | -
Dihydrofolate:NAD+ oxidoreductase | NAD + Dihydrofolate ⇌ NADH + H+ + Folate | cytosol | 1.5.1.3 | pmz:HMPREF0659_A6807 | -
5,6,7,8-Tetrahydrofolate:NAD+ oxidoreductase | 2 NAD + Tetrahydrofolate ⇌ 2 NADH + 2 H+ + Folate | cytosol | 1.5.1.3 | pmz:HMPREF0659_A6807 | -
Dihydrofolate:NADP+ oxidoreductase | NADP + Dihydrofolate ⇌ NADPH + H+ + Folate | cytosol | 1.5.1.3 | pmz:HMPREF0659_A6807 | -
5,6,7,8-Tetrahydrofolate:NAD+ oxidoreductase | NADH + H+ + Dihydrofolate ⇌ NAD + Tetrahydrofolate | cytosol | 1.5.1.3 | pmz:HMPREF0659_A6807 | -
Formate--Tetrahydrofolate Ligase | ATP + Formate + Tetrahydrofolate ⇌ ADP + Phosphate + 10-Formyltetrahydrofolate | cytosol | 6.3.4.3 | pmz:HMPREF0659_A6755 | -